ST Elevation Myocardial Infarction
Mus musculus, Rat Genome Database disease ontology annotations

A clinical syndrome defined by MYOCARDIAL ISCHEMIA symptoms; persistent elevation in the ST segments of the ELECTROCARDIOGRAM; and release of BIOMARKERS of myocardial NECROSIS (e.g., elevated TROPONIN levels). ST segment elevation in the ECG is often used in determining the treatment protocol (see also NON-ST ELEVATION MYOCARDIAL INFARCTION).

Identifier: DOID:9000740
Synonyms: ST Elevated Myocardial Infarction; STEMI; ST Segment Elevation Myocardial Infarction
Parent terms: is a myocardial infarction
Evidence codes: ISO sequence orthology

Genes annotated directly (5):
- Ccn1 (cellular communication network factor 1): sexual dimorphism, ISO PMID:34597881
- Abcb1a (ATP-binding cassette, sub-family B member 1A): treatment, ISO PMID:25217066
- Atp5mc2 (ATP synthase membrane subunit c locus 2): severity, ISO PMID:27441480
- Lgals3 (lectin, galactose binding, soluble 3): ISO from CTD PMID:29769800
- Mir208a (microRNA 208a): severity, ISO PMID:32458401
